One subsystem of 28119.4 (emmamglass/ProbioticsAndWomensHealth), a genome-scale metabolic model of Bacteroides zoogleoformans: 13 reactions and 14 genes.
The model file names no subsystems; reactions are grouped by the subsystem or pathway that their identifiers have in BiGG, VMH, KEGG or MetaCyc, so a group may be only a fragment of its pathway.
Identifiers like bzg:C4H11_04205 are KEGG genes, often of other species, which seem to stand in for this genome's matching genes.

- 2 Pyruvate + H+ → ALCTT + CO2 in the cytosol. Acetolactate Synthase (EC 2.2.1.6), encoded by bzg:C4H11_04205 or bzg:C4H11_04210.
- NADPH + H+ + ALCTT ⇌ 2,3-Dihydroxy-isovalerate + NADP in the cytosol. 2,3-Dihydroxy-3-Methylbutanoate:Nadp+ Oxidoreductase (Isomerizing) (EC 1.1.1.86), encoded by bzg:C4H11_04195.
- 2,3-Dihydroxy-isovalerate → H2O + 3-Methyl-2-oxobutanoate in the cytosol. 2,3-Dihydroxy-3-methylbutanoate hydro-lyase (EC 4.2.1.9), encoded by bzg:C4H11_04215.
- H2O + 3-Methyl-2-oxobutanoate + 5-10-Methylenetetrahydrofolate ⇌ Tetrahydrofolate + 2-Dehydropantoate in the cytosol. 3-CH3-2-OXOBUTANOATE-OH-CH3-XFER-RXN (EC 2.1.2.11), encoded by bzg:C4H11_02050.
- NADP + Pantoate ⇌ 2-Dehydropantoate + NADPH + H+ in the cytosol. (R)-Pantoate:NADP+ 2-oxidoreductase (EC 1.1.1.169), encoded by hfr:G5S34_03935 or sdz:Asd1617_00381 or bzg:C4H11_08355.
- Pantetheine + ATP ⇌ Phosphopantetheine + ADP + H+ in the cytosol. ATP:pantothenate 4'-phosphotransferase (EC 2.7.1.33, 2.7.1.34), encoded by bzg:C4H11_11770.
- ATP + Phosphopantetheine → PPi + Dephospho-CoA in the cytosol. Pantetheine-Phosphate Adenylyltransferase (EC 2.7.7.3), encoded by bzg:C4H11_08090.
- Dephospho-CoA + ATP → ADP + CoA + H+ in the cytosol. Dephospho-Coa Kinase (EC 2.7.1.24), encoded by pdt:Prede_1602 or bzg:C4H11_02380.
- ATP + PAN ⇌ ADP + H+ + 4-phosphopantothenate in the cytosol. ATP:pantothenate 4'-phosphotransferase (EC 2.7.1.33), encoded by bzg:C4H11_11770.
- 4-phosphopantothenate + CTP + L-Cysteine → PPi + CMP + 2 H+ + (R)-4'-Phosphopantothenoyl-L-cysteine in the cytosol. (R)-4'-Phosphopantothenate:L-Cysteine Ligase (EC 6.3.2.5), encoded by bzg:C4H11_13335.
- (R)-4'-Phosphopantothenoyl-L-cysteine + H+ → Phosphopantetheine + CO2 in the cytosol. N-[(R)-4'-Phosphopantothenoyl]-L-cysteine carboxy-lyase (EC 4.1.1.36), encoded by bzg:C4H11_13335.
- N-Pantothenoylcysteine + ATP ⇌ ADP + H+ + (R)-4'-Phosphopantothenoyl-L-cysteine in the cytosol. ATP:pantothenate 4'-phosphotransferase (EC 2.7.1.33), encoded by bzg:C4H11_11770.
- apo-ACP + CoA ⇌ Adenosine 3-5-bisphosphate + ACP in the cytosol. CoA:apo-[acyl-carrier-protein] pantetheinephosphotransferase (EC 2.7.8.-, 2.7.8.7), encoded by bzg:C4H11_13890.

Genes: bzg:C4H11_04205, bzg:C4H11_04210, hfr:G5S34_03935, sdz:Asd1617_00381, bzg:C4H11_08355, bzg:C4H11_04195, pdt:Prede_1602, bzg:C4H11_02380, bzg:C4H11_02050, bzg:C4H11_13335, bzg:C4H11_04215, bzg:C4H11_11770, bzg:C4H11_08090, bzg:C4H11_13890

Subsystem: Pantothenate and CoA biosynthesis